Pyruvate fermentation to lactate in Setaria viridis

Class: Fermentation. Proteins placed by automatic annotation (unreviewed entries).

Sub-pathway: (S)-lactate from pyruvate
Step 1 of 1: L-lactate dehydrogenase (EC 1.1.1.27). Genes: SEVIR_1G004400v2 (A0A4U6W2U1), SEVIR_1G004500v2 (A0A4U6W342)
  (S)-lactate + NAD(+) = pyruvate + NADH + H(+) [RHEA:23444]
